MapMan bin: Photosynthesis > photophosphorylation > cyclic electron flow > PGR5-PGRL1 complex > component PGR5
Species: Trochodendron aralioides
Database: MapMan bin assignment (PLAZA 5.0)
Identifier: 1.1.6.1.1
Parent bin: Photosynthesis > photophosphorylation > cyclic electron flow > PGR5-PGRL1 complex

Genes assigned to this bin (2):
- TAR362G0439
- TAR365G0027
